Organism: Trochodendron aralioides
Source: MapMan bin assignment (PLAZA 5.0)

Genes assigned to this bin (4):
TAR163G0003, TAR369G0337, TAR369G0943, TAR623G1014

MapMan bin: RNA biosynthesis > transcriptional regulation > transcription factor (EIL)
Identifier: 15.5.11
Parent bin: RNA biosynthesis > transcriptional regulation
